A KEGG organism pathway
Organism: Flavobacterium ammonificans (Prokaryotes > Bacteria > Bacteroidota > Flavobacterium)
The steps and any description are KEGG's general ones. This genome's genes are matched to them by orthology.

[Reaction sequence 1]
1. Pyruvate => (S)-2-Acetolactate. (S)-2-Acetolactate + CO2 <=> 2 Pyruvate (R00226, EC 2.2.1.6). Catalysed by acetolactate synthase I/II/III large subunit: ilvB (SHINM13_17200); acetolactate synthase I/III small subunit: ilvH (SHINM13_17190).
2. (S)-2-Acetolactate <=> 3-Hydroxy-3-methyl-2-oxobutanoic acid (R05071, EC 1.1.1.86). Catalysed by ketol-acid reductoisomerase: ilvC (SHINM13_17180).
3. 3-Hydroxy-3-methyl-2-oxobutanoic acid <=> (R)-2,3-Dihydroxy-3-methylbutanoate. (R)-2,3-Dihydroxy-3-methylbutanoate + NADP+ <=> 3-Hydroxy-3-methyl-2-oxobutanoic acid + NADPH + H+ (R04440, EC 1.1.1.86). Catalysed by ketol-acid reductoisomerase: ilvC.
  Alternative to steps 2-3: (S)-2-Acetolactate => (R)-2,3-Dihydroxy-3-methylbutanoate. (R)-2,3-Dihydroxy-3-methylbutanoate + NADP+ <=> (S)-2-Acetolactate + NADPH + H+ (R04439, EC 1.1.1.86). Catalysed by ketol-acid reductoisomerase: ilvC.
4. (R)-2,3-Dihydroxy-3-methylbutanoate => 3-Methyl-2-oxobutanoic acid. (R)-2,3-Dihydroxy-3-methylbutanoate <=> 3-Methyl-2-oxobutanoic acid + H2O (R04441, EC 4.2.1.9). Catalysed by dihydroxy-acid dehydratase: ilvD (SHINM13_17210).
5. 3-Methyl-2-oxobutanoic acid => L-Valine. L-Valine + 2-Oxoglutarate <=> 3-Methyl-2-oxobutanoic acid + L-Glutamate (R01214, EC 2.6.1.42). Catalysed by branched-chain amino acid aminotransferase: SHINM13_11710, SHINM13_13300.
6. New starting compound: 2-Oxobutanoate => (S)-2-Aceto-2-hydroxybutanoate. Pyruvate + 2-Oxobutanoate <=> (S)-2-Aceto-2-hydroxybutanoate + CO2 (R08648, EC 2.2.1.6). Catalysed by acetolactate synthase I/II/III large subunit: ilvB; acetolactate synthase I/III small subunit: ilvH.
7. (S)-2-Aceto-2-hydroxybutanoate <=> (R)-3-Hydroxy-3-methyl-2-oxopentanoate (R05069, EC 1.1.1.86). Catalysed by ketol-acid reductoisomerase: ilvC.
8. (R)-3-Hydroxy-3-methyl-2-oxopentanoate <=> (R)-2,3-Dihydroxy-3-methylpentanoate. (R)-2,3-Dihydroxy-3-methylpentanoate + NADP+ <=> (R)-3-Hydroxy-3-methyl-2-oxopentanoate + NADPH + H+ (R05068, EC 1.1.1.86). Catalysed by ketol-acid reductoisomerase: ilvC.
9. (R)-2,3-Dihydroxy-3-methylpentanoate => (S)-3-Methyl-2-oxopentanoic acid. (R)-2,3-Dihydroxy-3-methylpentanoate <=> (S)-3-Methyl-2-oxopentanoic acid + H2O (R05070, EC 4.2.1.9). Catalysed by dihydroxy-acid dehydratase: ilvD.
10. (S)-3-Methyl-2-oxopentanoic acid => L-Isoleucine. L-Isoleucine + 2-Oxoglutarate <=> (S)-3-Methyl-2-oxopentanoic acid + L-Glutamate (R02199, EC 2.6.1.42). Catalysed by branched-chain amino acid aminotransferase: SHINM13_11710, SHINM13_13300.

[Reaction sequence 2]
1. Pyruvate => (R)-2-Methylmalate. Acetyl-CoA + Pyruvate + H2O <=> (R)-2-Methylmalate + CoA (R07399, EC 2.3.3.21). Catalysed by (R)-citramalate synthase: SHINM13_08110.
2. (R)-2-Methylmalate => 2-Methylmaleate. (R)-2-Methylmalate <=> 2-Methylmaleate + H2O (R03896, EC 4.2.1.35). Catalysed by 3-isopropylmalate/(R)-2-methylmalate dehydratase large subunit: leuC (SHINM13_08130); 3-isopropylmalate/(R)-2-methylmalate dehydratase small subunit: SHINM13_08120.
3. 2-Methylmaleate => D-erythro-3-Methylmalate. 2-Methylmaleate + H2O <=> D-erythro-3-Methylmalate (R03898, EC 4.2.1.35). Catalysed by 3-isopropylmalate/(R)-2-methylmalate dehydratase large subunit: leuC; 3-isopropylmalate/(R)-2-methylmalate dehydratase small subunit: SHINM13_08120.
4. D-erythro-3-Methylmalate => 2-Oxobutanoate. 2-Oxobutanoate + CO2 + NADH + H+ <=> D-erythro-3-Methylmalate + NAD+ (R00994, EC 1.1.1.85). Catalysed by 3-isopropylmalate dehydrogenase: leuB_2 (SHINM13_08100), leuB_3 (SHINM13_17220).

[Reaction sequence 3]
1. 3-Methyl-2-oxobutanoic acid + Acetyl-CoA => alpha-Isopropylmalate. alpha-Isopropylmalate + CoA <=> Acetyl-CoA + 3-Methyl-2-oxobutanoic acid + H2O (R01213, EC 2.3.3.13). Catalysed by 2-isopropylmalate synthase: SHINM13_17230.
2. alpha-Isopropylmalate <=> (2R,3S)-3-Isopropylmalate. alpha-Isopropylmalate <=> 2-Isopropylmaleate + H2O (R03968, EC 4.2.1.33). Catalysed by 3-isopropylmalate/(R)-2-methylmalate dehydratase large subunit: leuC; 3-isopropylmalate/(R)-2-methylmalate dehydratase small subunit: SHINM13_08120. Then: (2R,3S)-3-Isopropylmalate <=> 2-Isopropylmaleate + H2O (R04001, EC 4.2.1.33). Catalysed by 3-isopropylmalate/(R)-2-methylmalate dehydratase large subunit: leuC; 3-isopropylmalate/(R)-2-methylmalate dehydratase small subunit: SHINM13_08120.
3. (2R,3S)-3-Isopropylmalate => 4-Methyl-2-oxopentanoate. (2R,3S)-3-Isopropylmalate + NAD+ <=> (2S)-2-Isopropyl-3-oxosuccinate + NADH + H+ (R04426, EC 1.1.1.85). Catalysed by 3-isopropylmalate dehydrogenase: leuB_2, leuB_3. Then: 4-Methyl-2-oxopentanoate + CO2 <=> (2S)-2-Isopropyl-3-oxosuccinate (R01652). Non-enzymatic.

[Further reactions]
  L-Threonine => 2-Oxobutanoate. L-Threonine <=> 2-Oxobutanoate + Ammonia (R00996, EC 4.3.1.19). Catalysed by threonine dehydratase: ilvA (SHINM13_00610).
  L-Leucine <=> 4-Methyl-2-oxopentanoate. L-Leucine + 2-Oxoglutarate <=> 4-Methyl-2-oxopentanoate + L-Glutamate (R01090, EC 2.6.1.42). Catalysed by branched-chain amino acid aminotransferase: SHINM13_11710, SHINM13_13300.

This pathway is Valine, leucine and isoleucine biosynthesis - Flavobacterium ammonificans.
KEGG pathway fao00290
Class: Metabolism > Amino acid metabolism

[Modules complete in this genome]
  Valine/isoleucine biosynthesis, pyruvate => valine / 2-oxobutanoate => isoleucine (M00019)
  Isoleucine biosynthesis, pyruvate => 2-oxobutanoate (M00535)
  Isoleucine biosynthesis, threonine => 2-oxobutanoate => isoleucine (M00570)
  Leucine biosynthesis, 2-oxoisovalerate => 2-oxoisocaproate (M00432)
